NAD(+) biosynthesis in Croceitalea dokdonensis DOKDO 023

Class: Cofactor biosynthesis. Proteins placed by automatic annotation (unreviewed entries).

Sub-pathway: quinolinate from L-kynurenine
Step 1 of 3: kynurenine 3-monooxygenase (EC 1.14.13.9). Genes: kmo (I595_2373, A0A0P7AVC0)
  L-kynurenine + NADPH + O2 + H(+) = 3-hydroxy-L-kynurenine + NADP(+) + H2O [RHEA:20545]
Step 2 of 3: kynureninase (EC 3.7.1.3). Genes: kynU (I595_3574, A0A0P7ACQ6)
  L-kynurenine + H2O = anthranilate + L-alanine + H(+) [RHEA:16813]
  3-hydroxy-L-kynurenine + H2O = 3-hydroxyanthranilate + L-alanine + H(+) [RHEA:25143]
Step 3 of 3: 3-hydroxyanthranilate 3,4-dioxygenase (EC 1.13.11.6). Genes: nbaC (I595_1442, A0A0P7A822)
  3-hydroxyanthranilate + O2 = (2Z,4Z)-2-amino-3-carboxymuconate 6-semialdehyde [RHEA:17953]

Sub-pathway: nicotinate D-ribonucleotide from quinolinate
Step 1 of 1: nicotinate-nucleotide diphosphorylase (carboxylating) (EC 2.4.2.19). Genes: I595_630 (A0A0N8H4L7)
  nicotinate beta-D-ribonucleotide + CO2 + diphosphate = quinolinate + 5-phospho-alpha-D-ribose 1-diphosphate + 2 H(+) [RHEA:12733]

Sub-pathway: deamido-NAD(+) from nicotinate D-ribonucleotide
Step 1 of 1: nicotinate-nucleotide adenylyltransferase (EC 2.7.7.18). Genes: nadD (I595_1617, A0A0P7AJI4)
  nicotinate beta-D-ribonucleotide + ATP + H(+) = deamido-NAD(+) + diphosphate [RHEA:22860]

Sub-pathway: NAD(+) from deamido-NAD(+) (ammonia route)
Step 1 of 1: NAD(+) synthase (EC 6.3.1.5). Genes: I595_794 (A0A0P7B2D2)
  deamido-NAD(+) + NH4(+) + ATP = AMP + diphosphate + NAD(+) + H(+) [RHEA:21188]
